Pathway: Nicotinate and nicotinamide metabolism - Pullulanibacillus sp. KACC 23026
KEGG pathway puk00760
Organism: Pullulanibacillus sp. KACC 23026 (Prokaryotes > Bacteria > Bacilli > Pullulanibacillus)
Projected from a reference pathway through KEGG orthologs, so not all of it need apply to this organism.
Class: Metabolism > Metabolism of cofactors and vitamins

NAD biosynthesis, aspartate => quinolinate => NAD (module M00115, complete in this genome)
1) L-Aspartate => Iminoaspartate. L-Aspartate + Oxygen <=> Iminoaspartate + Hydrogen peroxide (R00481, EC 1.4.3.16). Catalysed by L-aspartate oxidase: nadB (PU629_19940).
2) Iminoaspartate => Quinolinate. Quinolinate + 2 H2O + Orthophosphate <=> Iminoaspartate + Glycerone phosphate (R04292, EC 2.5.1.72). Catalysed by quinolinate synthase: nadA (PU629_19950).
3) Quinolinate => Nicotinate D-ribonucleotide. Nicotinate D-ribonucleotide + Diphosphate + CO2 <=> Quinolinate + 5-Phospho-alpha-D-ribose 1-diphosphate (R03348, EC 2.4.2.19). Catalysed by nicotinate-nucleotide pyrophosphorylase (carboxylating): nadC (PU629_19945).
4) Nicotinate D-ribonucleotide <=> Deamino-NAD+. ATP + Nicotinate D-ribonucleotide <=> Diphosphate + Deamino-NAD+ (R03005, EC 2.7.7.18). Catalysed by nicotinate-nucleotide adenylyltransferase: PU629_07515.
5) Deamino-NAD+ => NAD+. ATP + Deamino-NAD+ + Ammonia <=> AMP + Diphosphate + NAD+ (R00189, EC 6.3.1.5). Catalysed by NAD+ synthase: nadE (PU629_05040).

Further reactions
  Succinate semialdehyde => Succinate. Succinate semialdehyde + NAD+ + H2O <=> Succinate + NADH + H+ (R00713, EC 1.2.1.16). Catalysed by succinate-semialdehyde dehydrogenase / glutarate-semialdehyde dehydrogenase: PU629_13200, PU629_17795.
  Succinate semialdehyde => Succinate. Succinate semialdehyde + NADP+ + H2O <=> Succinate + NADPH + H+ (R00714, EC 1.2.1.16, 1.2.1.79). Catalysed by succinate-semialdehyde dehydrogenase / glutarate-semialdehyde dehydrogenase: PU629_13200, PU629_17795.
  Nicotinate D-ribonucleotide <=> Nicotinate. Nicotinate D-ribonucleotide + Diphosphate + ADP + Orthophosphate <=> Nicotinate + 5-Phospho-alpha-D-ribose 1-diphosphate + ATP + H2O + H+ (R01724, EC 6.3.4.21). Catalysed by nicotinate phosphoribosyltransferase: PU629_10905.
  Nicotinate D-ribonucleoside <=> Nicotinate. Nicotinate D-ribonucleoside + Orthophosphate <=> Nicotinate + alpha-D-Ribose 1-phosphate + H+ (R02295, EC 2.4.2.1). Catalysed by purine-nucleoside phosphorylase: deoD (PU629_18245).
  Nicotinamide D-ribonucleotide <=> NAD+. ATP + Nicotinamide D-ribonucleotide <=> Diphosphate + NAD+ (R00137, EC 2.7.7.18). Catalysed by nicotinate-nucleotide adenylyltransferase: PU629_07515.
  NAD+ => NADP+. ATP + NAD+ <=> ADP + NADP+ (R00104, EC 2.7.1.23). Catalysed by NAD+ kinase: PU629_17530.
  Nicotinamide-beta-riboside <=> Nicotinamide. Nicotinamide-beta-riboside + Orthophosphate <=> Nicotinamide + alpha-D-Ribose 1-phosphate (R02294, EC 2.4.2.1). Catalysed by purine-nucleoside phosphorylase: deoD.

Modules complete in this genome
  NAD biosynthesis, aspartate => quinolinate => NAD (M00115)
